Pathway: Phenylalanine metabolism - Azospirillum sp. TSH100
KEGG pathway azs00360
Organism: Azospirillum sp. TSH100 (Prokaryotes > Bacteria > Alphaproteobacteria > Azospirillum)
Derived from the reference map by orthology, which does not show that the pathway is active here.
Class: Metabolism > Amino acid metabolism

[Phenylacetate degradation, phenylaxetate => acetyl-CoA/succinyl-CoA (module M00878, partly present)]
Step 1: Phenylacetic acid => Phenylacetyl-CoA. ATP + Phenylacetic acid + CoA <=> AMP + Diphosphate + Phenylacetyl-CoA (R02539, EC 6.2.1.30). Catalysed by phenylacetate-CoA ligase: E6C72_16190, E6C72_17845, paaF (E6C72_27845).
Step 2: Phenylacetyl-CoA => 2-(1,2-Epoxy-1,2-dihydrophenyl)acetyl-CoA. Phenylacetyl-CoA + Oxygen + NADPH + H+ <=> 2-(1,2-Epoxy-1,2-dihydrophenyl)acetyl-CoA + H2O + NADP+ (R09838, EC 1.14.13.149). Catalysed by ring-1,2-phenylacetyl-CoA epoxidase subunit PaaA: paaA (E6C72_27795); ring-1,2-phenylacetyl-CoA epoxidase subunit PaaC: paaI (E6C72_27805); ring-1,2-phenylacetyl-CoA epoxidase subunit PaaD: paaJ (E6C72_27810); ring-1,2-phenylacetyl-CoA epoxidase subunit PaaE: paaK (E6C72_27815).
Step 3: 2-(1,2-Epoxy-1,2-dihydrophenyl)acetyl-CoA <=> 2-Oxepin-2(3H)-ylideneacetyl-CoA (R09837, EC 5.3.3.18). Catalysed by 2-(1,2-epoxy-1,2-dihydrophenyl)acetyl-CoA isomerase: E6C72_20695, E6C72_27825.
Step 4: 2-Oxepin-2(3H)-ylideneacetyl-CoA => 3-Oxo-5,6-dehydrosuberyl-CoA semialdehyde. Reaction R09836. No gene is listed for this step.
Step 5: 3-Oxo-5,6-dehydrosuberyl-CoA semialdehyde => 3-Oxo-5,6-dehydrosuberyl-CoA. Reaction R09820. No gene is listed for this step.
Step 6: 3-Oxo-5,6-dehydrosuberyl-CoA => 5-Carboxy-2-pentenoyl-CoA. 3-Oxo-5,6-dehydrosuberyl-CoA + CoA <=> 5-Carboxy-2-pentenoyl-CoA + Acetyl-CoA (R09839, EC 2.3.1.223). Catalysed by 2-(1,2-epoxy-1,2-dihydrophenyl)acetyl-CoA isomerase: E6C72_20695, E6C72_27825.
Step 7: 5-Carboxy-2-pentenoyl-CoA => (3S)-3-Hydroxyadipyl-CoA. 5-Carboxy-2-pentenoyl-CoA + H2O <=> (3S)-3-Hydroxyadipyl-CoA (R06942, EC 4.2.1.17). Catalysed by enoyl-CoA hydratase: E6C72_05295.
Step 8: (3S)-3-Hydroxyadipyl-CoA => 3-Oxoadipyl-CoA. (3S)-3-Hydroxyadipyl-CoA + NAD+ <=> 3-Oxoadipyl-CoA + NADH + H+ (R06941, EC 1.1.1.157). Catalysed by 3-hydroxybutyryl-CoA dehydrogenase: paaC (E6C72_27830), E6C72_29035, E6C72_30120.
Step 9: 3-Oxoadipyl-CoA => Succinyl-CoA. Reaction R00829. No gene is listed for this step.

[Further reactions]
trans-Cinnamate => cis-3-(3-Carboxyethenyl)-3,5-cyclohexadiene-1,2-diol. trans-Cinnamate + Oxygen + NADH + H+ <=> cis-3-(3-Carboxyethenyl)-3,5-cyclohexadiene-1,2-diol + NAD+ (R06783, EC 1.14.12.19). Catalysed by 3-phenylpropionate/trans-cinnamate dioxygenase ferredoxin reductase component: E6C72_25350, E6C72_28700.
trans-3-Hydroxycinnamate => trans-2,3-Dihydroxycinnamate. trans-3-Hydroxycinnamate + Oxygen + NADH + H+ <=> trans-2,3-Dihydroxycinnamate + H2O + NAD+ (R06787, EC 1.14.13.127). Catalysed by 3-(3-hydroxy-phenyl)propionate hydroxylase: E6C72_02340, E6C72_20400.
2-Hydroxy-2,4-pentadienoate => 4-Hydroxy-2-oxopentanoate. 2-Hydroxy-2,4-pentadienoate + H2O <=> 4-Hydroxy-2-oxopentanoate (R02601, EC 4.2.1.80). Catalysed by 2-keto-4-pentenoate hydratase: E6C72_29945.
3-(3-Hydroxyphenyl)propanoic acid => 3-(2,3-Dihydroxyphenyl)propanoate. 3-(3-Hydroxyphenyl)propanoic acid + Oxygen + NADH + H+ <=> 3-(2,3-Dihydroxyphenyl)propanoate + H2O + NAD+ (R06786, EC 1.14.13.127). Catalysed by 3-(3-hydroxy-phenyl)propionate hydroxylase: E6C72_02340, E6C72_20400.
Phenylpropanoate => cis-3-(Carboxy-ethyl)-3,5-cyclo-hexadiene-1,2-diol. Phenylpropanoate + Oxygen + NADH + H+ <=> cis-3-(Carboxy-ethyl)-3,5-cyclo-hexadiene-1,2-diol + NAD+ (R06782, EC 1.14.12.19). Catalysed by 3-phenylpropionate/trans-cinnamate dioxygenase ferredoxin reductase component: E6C72_25350, E6C72_28700.
Phenylacetyl-CoA => Phenylacetic acid. Phenylacetyl-CoA + H2O <=> Phenylacetic acid + CoA (R09840, EC 3.1.2.-). Catalysed by acyl-CoA thioesterase: paaI (E6C72_27835).
Phenyllactate <=> Phenylpyruvate. Phenyllactate + NAD+ <=> Phenylpyruvate + NADH + H+ (R01370, EC 1.1.1.237). Catalysed by hydroxycarboxylate dehydrogenase B: E6C72_16090, E6C72_23440.
Phenylpyruvate <=> L-Phenylalanine. L-Phenylalanine + 2-Oxoglutarate <=> Phenylpyruvate + L-Glutamate (R00694, EC 2.6.1.1, 2.6.1.57, 2.6.1.9). Catalysed by aspartate aminotransferase: E6C72_03625; histidinol-phosphate aminotransferase: E6C72_09655, E6C72_16885; aromatic-amino-acid transaminase: E6C72_20865.
D-Phenylalanine => Phenylpyruvate. D-Phenylalanine + H2O + Quinone <=> Phenylpyruvate + Ammonia + Hydroquinone (R01374, EC 1.4.5.1). Catalysed by D-amino-acid dehydrogenase: E6C72_29825, E6C72_15735.
Phenylpyruvate => 2-Hydroxyphenylacetate. Phenylpyruvate + Oxygen <=> 2-Hydroxyphenylacetate + CO2 (R01372, EC 1.13.11.27). Catalysed by 4-hydroxyphenylpyruvate dioxygenase: hppD (E6C72_26850).
Phenylacetaldehyde <=> Phenylacetic acid. Phenylacetaldehyde + NAD+ + H2O <=> Phenylacetic acid + NADH + H+ (R02536, EC 1.2.1.39). Catalysed by phenylacetaldehyde dehydrogenase: E6C72_25070.
D-Phenylalanine <=> Phenylpyruvate. D-Phenylalanine + 2-Oxoglutarate <=> Phenylpyruvate + D-Glutamate (R01582, EC 2.6.1.21). Catalysed by D-alanine transaminase: E6C72_14020.
2-Phenylacetamide => Phenylacetic acid. 2-Phenylacetamide + H2O <=> Phenylacetic acid + Ammonia (R02540, EC 3.5.1.4). Catalysed by amidase: E6C72_21890, E6C72_24020, E6C72_25085.
Phenethylamine <=> Phenylacetaldehyde. Phenethylamine + Oxygen + H2O <=> Phenylacetaldehyde + Ammonia + Hydrogen peroxide (R02613, EC 1.4.3.4). Catalysed by monoamine oxidase: E6C72_24010.
Phenyllactate <=> Phenylpyruvate. Phenyllactate + NADP+ <=> Phenylpyruvate + NADPH + H+ (R01371, EC 1.1.1.237). Catalysed by hydroxycarboxylate dehydrogenase B: E6C72_16090, E6C72_23440.
Phenylethyl alcohol <=> Phenylacetaldehyde. Phenylethyl alcohol + NAD+ <=> Phenylacetaldehyde + NADH + H+ (R02611, EC 1.1.1.90). Catalysed by aryl-alcohol dehydrogenase: E6C72_24270.

[Other genes on the map]
E6C72_27800: 1,2-phenylacetyl-CoA epoxidase subunit
